Pathway: Arabinogalactan biosynthesis - Mycobacterium - Mycolicibacterium grossiae
KEGG pathway mgro00572
Organism: Mycolicibacterium grossiae (Prokaryotes > Bacteria > Actinomycetota > Mycolicibacterium)
Derived from the reference map by orthology, which does not show that the pathway is active here.
Only part of this genome's gene assignments is listed here.
Class: Metabolism > Glycan biosynthesis and metabolism

Just like lipoarabinomannan (map00571), arabinogalactan (AG) is a major heteropolysaccharide found on the mycobacterium cell wall. AG consists of a linear galactan chain of galactofuranosyl (Galf) residues covalently connected to peptidoglycan (PG), with branches of three similar arabinan chains comprising arabinofuranosyl (Araf) residues. The non-reducing ends of arabinans are often covalently attached to the long fatty acids of mycolic acids. Thus, the covalently linked network of PG and mycolylated AG, termed the mycolyl-arabinogalactan-peptidoglycan (mAGP) complex, forms an exceptionally robust cell wall and provides a permeability barrier to antibiotics.

Galactofuranan biosynthesis, decaprenyl phosphate + UDP-GlcNAc (+ dTDP-Rha/UDP-Galf) => GL-5 (module M00888, complete in this genome)
(1) Decaprenol phosphate + UDP-N-acetyl-D-glucosamine => GlcNAc-pyrophosphoryldecaprenol. UDP-N-acetyl-D-glucosamine + Decaprenol phosphate <=> UMP + GlcNAc-pyrophosphoryldecaprenol (R12075, EC 2.7.8.35). Catalysed by UDP-GlcNAc:undecaprenyl-phosphate/decaprenyl-phosphate GlcNAc-1-phosphate transferase: FZ046_25170.
(2) GlcNAc-pyrophosphoryldecaprenol + dTDP-L-rhamnose => Rhamnosyl-N-acetyl-glucosaminyl-decaprenyl diphosphate. dTDP-L-rhamnose + GlcNAc-pyrophosphoryldecaprenol <=> dTDP + Rhamnosyl-N-acetyl-glucosaminyl-decaprenyl diphosphate (R12077, EC 2.4.1.289). Catalysed by N-acetylglucosaminyl-diphospho-decaprenol L-rhamnosyltransferase: FZ046_13170.
(3) Rhamnosyl-N-acetyl-glucosaminyl-decaprenyl diphosphate + UDP-alpha-D-galactofuranose => Glycolipid 3. UDP-alpha-D-galactofuranose + Rhamnosyl-N-acetyl-glucosaminyl-decaprenyl diphosphate <=> UDP + Glycolipid 3 (R12078, EC 2.4.1.287). Catalysed by rhamnopyranosyl-N-acetylglucosaminyl-diphospho-decaprenol beta-1,3/1,4-galactofuranosyltransferase: FZ046_04480.
(4) Glycolipid 3 => Glycolipid 4. UDP-alpha-D-galactofuranose + Glycolipid 3 <=> UDP + Glycolipid 4 (R12079, EC 2.4.1.287). Catalysed by rhamnopyranosyl-N-acetylglucosaminyl-diphospho-decaprenol beta-1,3/1,4-galactofuranosyltransferase: FZ046_04480.
(5) Glycolipid 4 => Glycolipid 5. UDP-alpha-D-galactofuranose + Glycolipid 4 <=> UDP + Glycolipid 5 (R12080, EC 2.4.1.288). Catalysed by galactofuranosylgalactofuranosylrhamnosyl-N-acetylglucosaminyl-diphospho-decaprenol beta-1,5/1,6-galactofuranosyltransferase: FZ046_04600.

Further reactions
  AGP + Trehalose monomycolate => mAGP. Trehalose monomycolate + AGP <=> alpha,alpha-Trehalose + mAGP (R13278, EC 2.3.1.-). Catalysed by diacylglycerol O-acyltransferase / trehalose O-mycolyltransferase / mycolyltransferase Ag85: FZ046_05105, FZ046_14580, FZ046_20155.

Other genes on the map
  FZ046_04540: arabinosyltransferase [K11385; EC 2.4.2.-]
  FZ046_04530: arabinofuranosyltransferase [K13686; EC 2.4.2.46]
  FZ046_17280: DUF2029 domain-containing protein [K16647; EC 2.4.2.47]

Modules complete in this genome
  Galactofuranan biosynthesis, decaprenyl phosphate + UDP-GlcNAc (+ dTDP-Rha/UDP-Galf) => GL-5 (M00888)
